L-serine biosynthesis in Siminovitchia acidinfaciens

Class: Amino-acid biosynthesis. Proteins placed by automatic annotation (unreviewed entries).

Sub-pathway: L-serine from 3-phospho-D-glycerate
Step 1 of 3: phosphoglycerate dehydrogenase (EC 1.1.1.95); 2-oxoglutarate reductase (EC 1.1.1.399). Genes: D4T97_016335 (A0A429XVC3)
  (2R)-3-phosphoglycerate + NAD(+) = 3-phosphooxypyruvate + NADH + H(+) [RHEA:12641]
  (R)-2-hydroxyglutarate + NAD(+) = 2-oxoglutarate + NADH + H(+) [RHEA:49612]
